Tp57577_TGAC_v2_gene31702 targets (part 3 of 5)
Trifolium pratense, PlantRegMap

Method: promoter scan with the factor's binding motif, no further support

Genes with the motif in their promoter, continued:
Tp57577_TGAC_v2_gene24155, Tp57577_TGAC_v2_gene24156, Tp57577_TGAC_v2_gene24160, Tp57577_TGAC_v2_gene24163, Tp57577_TGAC_v2_gene24165, Tp57577_TGAC_v2_gene24172, Tp57577_TGAC_v2_gene24177, Tp57577_TGAC_v2_gene24179, Tp57577_TGAC_v2_gene24182, Tp57577_TGAC_v2_gene24187, Tp57577_TGAC_v2_gene24196, Tp57577_TGAC_v2_gene24206, Tp57577_TGAC_v2_gene24215, Tp57577_TGAC_v2_gene24217, Tp57577_TGAC_v2_gene2422, Tp57577_TGAC_v2_gene24224, Tp57577_TGAC_v2_gene24225, Tp57577_TGAC_v2_gene24230, Tp57577_TGAC_v2_gene24243, Tp57577_TGAC_v2_gene24247, Tp57577_TGAC_v2_gene24248, Tp57577_TGAC_v2_gene24256, Tp57577_TGAC_v2_gene24269, Tp57577_TGAC_v2_gene2427, Tp57577_TGAC_v2_gene24272,
Tp57577_TGAC_v2_gene24277, Tp57577_TGAC_v2_gene24289, Tp57577_TGAC_v2_gene24290, Tp57577_TGAC_v2_gene24296, Tp57577_TGAC_v2_gene2430, Tp57577_TGAC_v2_gene24300, Tp57577_TGAC_v2_gene24303, Tp57577_TGAC_v2_gene24306, Tp57577_TGAC_v2_gene24317, Tp57577_TGAC_v2_gene24321, Tp57577_TGAC_v2_gene24322, Tp57577_TGAC_v2_gene24326, Tp57577_TGAC_v2_gene24335, Tp57577_TGAC_v2_gene2434, Tp57577_TGAC_v2_gene24340, Tp57577_TGAC_v2_gene24342, Tp57577_TGAC_v2_gene2436, Tp57577_TGAC_v2_gene2437, Tp57577_TGAC_v2_gene24380, Tp57577_TGAC_v2_gene24383, Tp57577_TGAC_v2_gene24411, Tp57577_TGAC_v2_gene24417, Tp57577_TGAC_v2_gene24421, Tp57577_TGAC_v2_gene24426, Tp57577_TGAC_v2_gene24433,
Tp57577_TGAC_v2_gene2444, Tp57577_TGAC_v2_gene24440, Tp57577_TGAC_v2_gene24443, Tp57577_TGAC_v2_gene24446, Tp57577_TGAC_v2_gene24449, Tp57577_TGAC_v2_gene24464, Tp57577_TGAC_v2_gene24467, Tp57577_TGAC_v2_gene24489, Tp57577_TGAC_v2_gene2449, Tp57577_TGAC_v2_gene24500, Tp57577_TGAC_v2_gene24506, Tp57577_TGAC_v2_gene24508, Tp57577_TGAC_v2_gene24511, Tp57577_TGAC_v2_gene24523, Tp57577_TGAC_v2_gene2453, Tp57577_TGAC_v2_gene24545, Tp57577_TGAC_v2_gene24585, Tp57577_TGAC_v2_gene24586, Tp57577_TGAC_v2_gene24597, Tp57577_TGAC_v2_gene24600, Tp57577_TGAC_v2_gene24603, Tp57577_TGAC_v2_gene24611, Tp57577_TGAC_v2_gene24638, Tp57577_TGAC_v2_gene24639, Tp57577_TGAC_v2_gene24640,
Tp57577_TGAC_v2_gene24660, Tp57577_TGAC_v2_gene24662, Tp57577_TGAC_v2_gene24664, Tp57577_TGAC_v2_gene24671, Tp57577_TGAC_v2_gene24689, Tp57577_TGAC_v2_gene24696, Tp57577_TGAC_v2_gene24698, Tp57577_TGAC_v2_gene2470, Tp57577_TGAC_v2_gene24718, Tp57577_TGAC_v2_gene24720, Tp57577_TGAC_v2_gene2474, Tp57577_TGAC_v2_gene24757, Tp57577_TGAC_v2_gene2477, Tp57577_TGAC_v2_gene24770, Tp57577_TGAC_v2_gene24780, Tp57577_TGAC_v2_gene24784, Tp57577_TGAC_v2_gene24788, Tp57577_TGAC_v2_gene2479, Tp57577_TGAC_v2_gene24791, Tp57577_TGAC_v2_gene24793, Tp57577_TGAC_v2_gene24803, Tp57577_TGAC_v2_gene24819, Tp57577_TGAC_v2_gene24825, Tp57577_TGAC_v2_gene24832, Tp57577_TGAC_v2_gene2484,
Tp57577_TGAC_v2_gene24844, Tp57577_TGAC_v2_gene2485, Tp57577_TGAC_v2_gene24861, Tp57577_TGAC_v2_gene24863, Tp57577_TGAC_v2_gene24866, Tp57577_TGAC_v2_gene2487, Tp57577_TGAC_v2_gene24870, Tp57577_TGAC_v2_gene24882, Tp57577_TGAC_v2_gene24886, Tp57577_TGAC_v2_gene24887, Tp57577_TGAC_v2_gene24888, Tp57577_TGAC_v2_gene24898, Tp57577_TGAC_v2_gene24899, Tp57577_TGAC_v2_gene24903, Tp57577_TGAC_v2_gene24927, Tp57577_TGAC_v2_gene24933, Tp57577_TGAC_v2_gene24936, Tp57577_TGAC_v2_gene24938, Tp57577_TGAC_v2_gene24940, Tp57577_TGAC_v2_gene24951, Tp57577_TGAC_v2_gene2497, Tp57577_TGAC_v2_gene24987, Tp57577_TGAC_v2_gene2499, Tp57577_TGAC_v2_gene250, Tp57577_TGAC_v2_gene2500,
Tp57577_TGAC_v2_gene25037, Tp57577_TGAC_v2_gene25043, Tp57577_TGAC_v2_gene25051, Tp57577_TGAC_v2_gene25057, Tp57577_TGAC_v2_gene25058, Tp57577_TGAC_v2_gene25059, Tp57577_TGAC_v2_gene25063, Tp57577_TGAC_v2_gene25067, Tp57577_TGAC_v2_gene25068, Tp57577_TGAC_v2_gene2507, Tp57577_TGAC_v2_gene25071, Tp57577_TGAC_v2_gene25084, Tp57577_TGAC_v2_gene25101, Tp57577_TGAC_v2_gene25110, Tp57577_TGAC_v2_gene25116, Tp57577_TGAC_v2_gene25132, Tp57577_TGAC_v2_gene25136, Tp57577_TGAC_v2_gene25147, Tp57577_TGAC_v2_gene25148, Tp57577_TGAC_v2_gene25160, Tp57577_TGAC_v2_gene25163, Tp57577_TGAC_v2_gene25185, Tp57577_TGAC_v2_gene25204, Tp57577_TGAC_v2_gene25205, Tp57577_TGAC_v2_gene25211,
Tp57577_TGAC_v2_gene25220, Tp57577_TGAC_v2_gene25221, Tp57577_TGAC_v2_gene25231, Tp57577_TGAC_v2_gene25232, Tp57577_TGAC_v2_gene25235, Tp57577_TGAC_v2_gene25239, Tp57577_TGAC_v2_gene25241, Tp57577_TGAC_v2_gene25276, Tp57577_TGAC_v2_gene25280, Tp57577_TGAC_v2_gene25283, Tp57577_TGAC_v2_gene25285, Tp57577_TGAC_v2_gene2529, Tp57577_TGAC_v2_gene25296, Tp57577_TGAC_v2_gene25305, Tp57577_TGAC_v2_gene25311, Tp57577_TGAC_v2_gene25312, Tp57577_TGAC_v2_gene25313, Tp57577_TGAC_v2_gene25314, Tp57577_TGAC_v2_gene25317, Tp57577_TGAC_v2_gene2532, Tp57577_TGAC_v2_gene25320, Tp57577_TGAC_v2_gene25325, Tp57577_TGAC_v2_gene25327, Tp57577_TGAC_v2_gene25330, Tp57577_TGAC_v2_gene25353,
Tp57577_TGAC_v2_gene2536, Tp57577_TGAC_v2_gene25360, Tp57577_TGAC_v2_gene25361, Tp57577_TGAC_v2_gene25382, Tp57577_TGAC_v2_gene25385, Tp57577_TGAC_v2_gene25393, Tp57577_TGAC_v2_gene25402, Tp57577_TGAC_v2_gene25405, Tp57577_TGAC_v2_gene2542, Tp57577_TGAC_v2_gene25422, Tp57577_TGAC_v2_gene25423, Tp57577_TGAC_v2_gene25429, Tp57577_TGAC_v2_gene25432, Tp57577_TGAC_v2_gene25443, Tp57577_TGAC_v2_gene25446, Tp57577_TGAC_v2_gene25448, Tp57577_TGAC_v2_gene25460, Tp57577_TGAC_v2_gene25465, Tp57577_TGAC_v2_gene25472, Tp57577_TGAC_v2_gene25475, Tp57577_TGAC_v2_gene25488, Tp57577_TGAC_v2_gene25489, Tp57577_TGAC_v2_gene255, Tp57577_TGAC_v2_gene25514, Tp57577_TGAC_v2_gene25518,
Tp57577_TGAC_v2_gene25519, Tp57577_TGAC_v2_gene25522, Tp57577_TGAC_v2_gene25529, Tp57577_TGAC_v2_gene25530, Tp57577_TGAC_v2_gene25539, Tp57577_TGAC_v2_gene25541, Tp57577_TGAC_v2_gene25542, Tp57577_TGAC_v2_gene25547, Tp57577_TGAC_v2_gene25561, Tp57577_TGAC_v2_gene25562, Tp57577_TGAC_v2_gene25564, Tp57577_TGAC_v2_gene25565, Tp57577_TGAC_v2_gene25578, Tp57577_TGAC_v2_gene2558, Tp57577_TGAC_v2_gene25585, Tp57577_TGAC_v2_gene25601, Tp57577_TGAC_v2_gene25603, Tp57577_TGAC_v2_gene25613, Tp57577_TGAC_v2_gene2563, Tp57577_TGAC_v2_gene25632, Tp57577_TGAC_v2_gene2564, Tp57577_TGAC_v2_gene25644, Tp57577_TGAC_v2_gene25649, Tp57577_TGAC_v2_gene25651, Tp57577_TGAC_v2_gene25672,
Tp57577_TGAC_v2_gene25675, Tp57577_TGAC_v2_gene2568, Tp57577_TGAC_v2_gene25682, Tp57577_TGAC_v2_gene25683, Tp57577_TGAC_v2_gene25687, Tp57577_TGAC_v2_gene25688, Tp57577_TGAC_v2_gene2569, Tp57577_TGAC_v2_gene25691, Tp57577_TGAC_v2_gene25698, Tp57577_TGAC_v2_gene257, Tp57577_TGAC_v2_gene25705, Tp57577_TGAC_v2_gene25707, Tp57577_TGAC_v2_gene25723, Tp57577_TGAC_v2_gene25739, Tp57577_TGAC_v2_gene25741, Tp57577_TGAC_v2_gene25756, Tp57577_TGAC_v2_gene25759, Tp57577_TGAC_v2_gene2577, Tp57577_TGAC_v2_gene25773, Tp57577_TGAC_v2_gene25787, Tp57577_TGAC_v2_gene25807, Tp57577_TGAC_v2_gene25815, Tp57577_TGAC_v2_gene25816, Tp57577_TGAC_v2_gene25817, Tp57577_TGAC_v2_gene25830,
Tp57577_TGAC_v2_gene25834, Tp57577_TGAC_v2_gene25845, Tp57577_TGAC_v2_gene25850, Tp57577_TGAC_v2_gene25863, Tp57577_TGAC_v2_gene25867, Tp57577_TGAC_v2_gene25873, Tp57577_TGAC_v2_gene25887, Tp57577_TGAC_v2_gene25896, Tp57577_TGAC_v2_gene25902, Tp57577_TGAC_v2_gene25912, Tp57577_TGAC_v2_gene25913, Tp57577_TGAC_v2_gene25917, Tp57577_TGAC_v2_gene25926, Tp57577_TGAC_v2_gene25933, Tp57577_TGAC_v2_gene25934, Tp57577_TGAC_v2_gene25935, Tp57577_TGAC_v2_gene25937, Tp57577_TGAC_v2_gene25942, Tp57577_TGAC_v2_gene25946, Tp57577_TGAC_v2_gene25951, Tp57577_TGAC_v2_gene2596, Tp57577_TGAC_v2_gene25961, Tp57577_TGAC_v2_gene25962, Tp57577_TGAC_v2_gene25967, Tp57577_TGAC_v2_gene25970,
Tp57577_TGAC_v2_gene2598, Tp57577_TGAC_v2_gene25986, Tp57577_TGAC_v2_gene25990, Tp57577_TGAC_v2_gene26006, Tp57577_TGAC_v2_gene26010, Tp57577_TGAC_v2_gene26018, Tp57577_TGAC_v2_gene26030, Tp57577_TGAC_v2_gene2604, Tp57577_TGAC_v2_gene26040, Tp57577_TGAC_v2_gene26050, Tp57577_TGAC_v2_gene26052, Tp57577_TGAC_v2_gene26056, Tp57577_TGAC_v2_gene26068, Tp57577_TGAC_v2_gene26069, Tp57577_TGAC_v2_gene2607, Tp57577_TGAC_v2_gene26078, Tp57577_TGAC_v2_gene26089, Tp57577_TGAC_v2_gene26100, Tp57577_TGAC_v2_gene26113, Tp57577_TGAC_v2_gene26117, Tp57577_TGAC_v2_gene26127, Tp57577_TGAC_v2_gene26131, Tp57577_TGAC_v2_gene26133, Tp57577_TGAC_v2_gene26136, Tp57577_TGAC_v2_gene26143,
Tp57577_TGAC_v2_gene26156, Tp57577_TGAC_v2_gene26157, Tp57577_TGAC_v2_gene26159, Tp57577_TGAC_v2_gene26160, Tp57577_TGAC_v2_gene26166, Tp57577_TGAC_v2_gene26176, Tp57577_TGAC_v2_gene26188, Tp57577_TGAC_v2_gene26189, Tp57577_TGAC_v2_gene26191, Tp57577_TGAC_v2_gene26195, Tp57577_TGAC_v2_gene26206, Tp57577_TGAC_v2_gene26210, Tp57577_TGAC_v2_gene26213, Tp57577_TGAC_v2_gene26217, Tp57577_TGAC_v2_gene26225, Tp57577_TGAC_v2_gene26229, Tp57577_TGAC_v2_gene26231, Tp57577_TGAC_v2_gene26233, Tp57577_TGAC_v2_gene26234, Tp57577_TGAC_v2_gene26244, Tp57577_TGAC_v2_gene2625, Tp57577_TGAC_v2_gene26256, Tp57577_TGAC_v2_gene26273, Tp57577_TGAC_v2_gene26282, Tp57577_TGAC_v2_gene26289,
Tp57577_TGAC_v2_gene26297, Tp57577_TGAC_v2_gene26303, Tp57577_TGAC_v2_gene26310, Tp57577_TGAC_v2_gene26312, Tp57577_TGAC_v2_gene26319, Tp57577_TGAC_v2_gene2632, Tp57577_TGAC_v2_gene26355, Tp57577_TGAC_v2_gene26361, Tp57577_TGAC_v2_gene26368, Tp57577_TGAC_v2_gene26372, Tp57577_TGAC_v2_gene26374, Tp57577_TGAC_v2_gene26377, Tp57577_TGAC_v2_gene26385, Tp57577_TGAC_v2_gene26406, Tp57577_TGAC_v2_gene26412, Tp57577_TGAC_v2_gene26428, Tp57577_TGAC_v2_gene26430, Tp57577_TGAC_v2_gene26438, Tp57577_TGAC_v2_gene26439, Tp57577_TGAC_v2_gene26441, Tp57577_TGAC_v2_gene26448, Tp57577_TGAC_v2_gene26449, Tp57577_TGAC_v2_gene26459, Tp57577_TGAC_v2_gene26463, Tp57577_TGAC_v2_gene26476,
Tp57577_TGAC_v2_gene26478, Tp57577_TGAC_v2_gene26483, Tp57577_TGAC_v2_gene26493, Tp57577_TGAC_v2_gene26495, Tp57577_TGAC_v2_gene26496, Tp57577_TGAC_v2_gene26498, Tp57577_TGAC_v2_gene265, Tp57577_TGAC_v2_gene26501, Tp57577_TGAC_v2_gene26534, Tp57577_TGAC_v2_gene26547, Tp57577_TGAC_v2_gene26548, Tp57577_TGAC_v2_gene26550, Tp57577_TGAC_v2_gene26571, Tp57577_TGAC_v2_gene26576, Tp57577_TGAC_v2_gene26578, Tp57577_TGAC_v2_gene26590, Tp57577_TGAC_v2_gene26596, Tp57577_TGAC_v2_gene26605, Tp57577_TGAC_v2_gene26607, Tp57577_TGAC_v2_gene26612, Tp57577_TGAC_v2_gene26613, Tp57577_TGAC_v2_gene26621, Tp57577_TGAC_v2_gene26629, Tp57577_TGAC_v2_gene26633, Tp57577_TGAC_v2_gene26634,
Tp57577_TGAC_v2_gene26635, Tp57577_TGAC_v2_gene26637, Tp57577_TGAC_v2_gene26642, Tp57577_TGAC_v2_gene26643, Tp57577_TGAC_v2_gene26644, Tp57577_TGAC_v2_gene26650, Tp57577_TGAC_v2_gene26656, Tp57577_TGAC_v2_gene26667, Tp57577_TGAC_v2_gene26683, Tp57577_TGAC_v2_gene26684, Tp57577_TGAC_v2_gene26689, Tp57577_TGAC_v2_gene26711, Tp57577_TGAC_v2_gene26712, Tp57577_TGAC_v2_gene26723, Tp57577_TGAC_v2_gene26724, Tp57577_TGAC_v2_gene26726, Tp57577_TGAC_v2_gene26738, Tp57577_TGAC_v2_gene26740, Tp57577_TGAC_v2_gene26748, Tp57577_TGAC_v2_gene2675, Tp57577_TGAC_v2_gene26757, Tp57577_TGAC_v2_gene26760, Tp57577_TGAC_v2_gene26761, Tp57577_TGAC_v2_gene26766, Tp57577_TGAC_v2_gene26769,
Tp57577_TGAC_v2_gene26771, Tp57577_TGAC_v2_gene26773, Tp57577_TGAC_v2_gene26789, Tp57577_TGAC_v2_gene26791, Tp57577_TGAC_v2_gene26795, Tp57577_TGAC_v2_gene26797, Tp57577_TGAC_v2_gene26806, Tp57577_TGAC_v2_gene2681, Tp57577_TGAC_v2_gene26810, Tp57577_TGAC_v2_gene26816, Tp57577_TGAC_v2_gene26818, Tp57577_TGAC_v2_gene26821, Tp57577_TGAC_v2_gene26839, Tp57577_TGAC_v2_gene26848, Tp57577_TGAC_v2_gene26853, Tp57577_TGAC_v2_gene26860, Tp57577_TGAC_v2_gene26863, Tp57577_TGAC_v2_gene26871, Tp57577_TGAC_v2_gene26872, Tp57577_TGAC_v2_gene26873, Tp57577_TGAC_v2_gene26874, Tp57577_TGAC_v2_gene26877, Tp57577_TGAC_v2_gene26880, Tp57577_TGAC_v2_gene26886, Tp57577_TGAC_v2_gene26887,
Tp57577_TGAC_v2_gene26889, Tp57577_TGAC_v2_gene26891, Tp57577_TGAC_v2_gene26899, Tp57577_TGAC_v2_gene26902, Tp57577_TGAC_v2_gene26904, Tp57577_TGAC_v2_gene26905, Tp57577_TGAC_v2_gene26925, Tp57577_TGAC_v2_gene26938, Tp57577_TGAC_v2_gene26941, Tp57577_TGAC_v2_gene26943, Tp57577_TGAC_v2_gene26949, Tp57577_TGAC_v2_gene26954, Tp57577_TGAC_v2_gene26963, Tp57577_TGAC_v2_gene26970, Tp57577_TGAC_v2_gene26976, Tp57577_TGAC_v2_gene26979, Tp57577_TGAC_v2_gene2699, Tp57577_TGAC_v2_gene27007, Tp57577_TGAC_v2_gene27014, Tp57577_TGAC_v2_gene27034, Tp57577_TGAC_v2_gene27042, Tp57577_TGAC_v2_gene2705, Tp57577_TGAC_v2_gene27072, Tp57577_TGAC_v2_gene27075, Tp57577_TGAC_v2_gene27077,
Tp57577_TGAC_v2_gene27078, Tp57577_TGAC_v2_gene27080, Tp57577_TGAC_v2_gene27084, Tp57577_TGAC_v2_gene27085, Tp57577_TGAC_v2_gene27093, Tp57577_TGAC_v2_gene27102, Tp57577_TGAC_v2_gene27105, Tp57577_TGAC_v2_gene27106, Tp57577_TGAC_v2_gene27119, Tp57577_TGAC_v2_gene27132, Tp57577_TGAC_v2_gene27137, Tp57577_TGAC_v2_gene2714, Tp57577_TGAC_v2_gene27147, Tp57577_TGAC_v2_gene27148, Tp57577_TGAC_v2_gene2716, Tp57577_TGAC_v2_gene27160, Tp57577_TGAC_v2_gene27161, Tp57577_TGAC_v2_gene2719, Tp57577_TGAC_v2_gene27204, Tp57577_TGAC_v2_gene27212, Tp57577_TGAC_v2_gene27226, Tp57577_TGAC_v2_gene27230, Tp57577_TGAC_v2_gene27246, Tp57577_TGAC_v2_gene27254, Tp57577_TGAC_v2_gene27261,
Tp57577_TGAC_v2_gene27276, Tp57577_TGAC_v2_gene27277, Tp57577_TGAC_v2_gene27290, Tp57577_TGAC_v2_gene27299, Tp57577_TGAC_v2_gene273, Tp57577_TGAC_v2_gene2730, Tp57577_TGAC_v2_gene27306, Tp57577_TGAC_v2_gene2732, Tp57577_TGAC_v2_gene27322, Tp57577_TGAC_v2_gene27339, Tp57577_TGAC_v2_gene27340, Tp57577_TGAC_v2_gene27341, Tp57577_TGAC_v2_gene27357, Tp57577_TGAC_v2_gene27369, Tp57577_TGAC_v2_gene27370, Tp57577_TGAC_v2_gene27388, Tp57577_TGAC_v2_gene27392, Tp57577_TGAC_v2_gene27416, Tp57577_TGAC_v2_gene2743, Tp57577_TGAC_v2_gene27431, Tp57577_TGAC_v2_gene27449, Tp57577_TGAC_v2_gene27466, Tp57577_TGAC_v2_gene27471, Tp57577_TGAC_v2_gene27478, Tp57577_TGAC_v2_gene27479,
Tp57577_TGAC_v2_gene27483, Tp57577_TGAC_v2_gene27489, Tp57577_TGAC_v2_gene27496, Tp57577_TGAC_v2_gene27504, Tp57577_TGAC_v2_gene27505, Tp57577_TGAC_v2_gene27512, Tp57577_TGAC_v2_gene27525, Tp57577_TGAC_v2_gene27532, Tp57577_TGAC_v2_gene27536, Tp57577_TGAC_v2_gene27561, Tp57577_TGAC_v2_gene27562, Tp57577_TGAC_v2_gene27563, Tp57577_TGAC_v2_gene27565, Tp57577_TGAC_v2_gene27571, Tp57577_TGAC_v2_gene27575, Tp57577_TGAC_v2_gene27619, Tp57577_TGAC_v2_gene27625, Tp57577_TGAC_v2_gene27629, Tp57577_TGAC_v2_gene2765, Tp57577_TGAC_v2_gene27659, Tp57577_TGAC_v2_gene27667, Tp57577_TGAC_v2_gene27680, Tp57577_TGAC_v2_gene27682, Tp57577_TGAC_v2_gene27695, Tp57577_TGAC_v2_gene27699,
Tp57577_TGAC_v2_gene27702, Tp57577_TGAC_v2_gene27722, Tp57577_TGAC_v2_gene27724, Tp57577_TGAC_v2_gene27725, Tp57577_TGAC_v2_gene27727, Tp57577_TGAC_v2_gene27728, Tp57577_TGAC_v2_gene27730, Tp57577_TGAC_v2_gene27734, Tp57577_TGAC_v2_gene27735, Tp57577_TGAC_v2_gene27738, Tp57577_TGAC_v2_gene27745, Tp57577_TGAC_v2_gene27749, Tp57577_TGAC_v2_gene27758, Tp57577_TGAC_v2_gene2776, Tp57577_TGAC_v2_gene27764, Tp57577_TGAC_v2_gene27791, Tp57577_TGAC_v2_gene27800, Tp57577_TGAC_v2_gene27816, Tp57577_TGAC_v2_gene27818, Tp57577_TGAC_v2_gene27832, Tp57577_TGAC_v2_gene27858, Tp57577_TGAC_v2_gene2787, Tp57577_TGAC_v2_gene27871, Tp57577_TGAC_v2_gene27872, Tp57577_TGAC_v2_gene27885,
Tp57577_TGAC_v2_gene27886, Tp57577_TGAC_v2_gene2789, Tp57577_TGAC_v2_gene27904, Tp57577_TGAC_v2_gene27906, Tp57577_TGAC_v2_gene27917, Tp57577_TGAC_v2_gene27921, Tp57577_TGAC_v2_gene27927, Tp57577_TGAC_v2_gene27930, Tp57577_TGAC_v2_gene27946, Tp57577_TGAC_v2_gene27963, Tp57577_TGAC_v2_gene27966, Tp57577_TGAC_v2_gene27973, Tp57577_TGAC_v2_gene28, Tp57577_TGAC_v2_gene280, Tp57577_TGAC_v2_gene2800, Tp57577_TGAC_v2_gene28026, Tp57577_TGAC_v2_gene28029, Tp57577_TGAC_v2_gene28043, Tp57577_TGAC_v2_gene28055, Tp57577_TGAC_v2_gene28060, Tp57577_TGAC_v2_gene28064, Tp57577_TGAC_v2_gene28066, Tp57577_TGAC_v2_gene28067, Tp57577_TGAC_v2_gene2808, Tp57577_TGAC_v2_gene28085,
Tp57577_TGAC_v2_gene28097, Tp57577_TGAC_v2_gene28098, Tp57577_TGAC_v2_gene28111, Tp57577_TGAC_v2_gene28113, Tp57577_TGAC_v2_gene28126, Tp57577_TGAC_v2_gene28127, Tp57577_TGAC_v2_gene28128, Tp57577_TGAC_v2_gene28131, Tp57577_TGAC_v2_gene28134, Tp57577_TGAC_v2_gene28138, Tp57577_TGAC_v2_gene28140, Tp57577_TGAC_v2_gene28143, Tp57577_TGAC_v2_gene28158, Tp57577_TGAC_v2_gene28172, Tp57577_TGAC_v2_gene28192, Tp57577_TGAC_v2_gene28195, Tp57577_TGAC_v2_gene28215, Tp57577_TGAC_v2_gene28216, Tp57577_TGAC_v2_gene28230, Tp57577_TGAC_v2_gene28239, Tp57577_TGAC_v2_gene28241, Tp57577_TGAC_v2_gene28261, Tp57577_TGAC_v2_gene28271, Tp57577_TGAC_v2_gene28272, Tp57577_TGAC_v2_gene28274,
Tp57577_TGAC_v2_gene28280, Tp57577_TGAC_v2_gene28293, Tp57577_TGAC_v2_gene28295, Tp57577_TGAC_v2_gene28297, Tp57577_TGAC_v2_gene28304, Tp57577_TGAC_v2_gene28306, Tp57577_TGAC_v2_gene28307, Tp57577_TGAC_v2_gene28327, Tp57577_TGAC_v2_gene28328, Tp57577_TGAC_v2_gene28360, Tp57577_TGAC_v2_gene28364, Tp57577_TGAC_v2_gene28391, Tp57577_TGAC_v2_gene28428, Tp57577_TGAC_v2_gene28429, Tp57577_TGAC_v2_gene2843, Tp57577_TGAC_v2_gene28456, Tp57577_TGAC_v2_gene28458, Tp57577_TGAC_v2_gene28469, Tp57577_TGAC_v2_gene2847, Tp57577_TGAC_v2_gene28471, Tp57577_TGAC_v2_gene28474, Tp57577_TGAC_v2_gene28511, Tp57577_TGAC_v2_gene28526, Tp57577_TGAC_v2_gene2855, Tp57577_TGAC_v2_gene28552,
Tp57577_TGAC_v2_gene28555, Tp57577_TGAC_v2_gene28559, Tp57577_TGAC_v2_gene28570, Tp57577_TGAC_v2_gene28574, Tp57577_TGAC_v2_gene28575, Tp57577_TGAC_v2_gene28581, Tp57577_TGAC_v2_gene28599, Tp57577_TGAC_v2_gene2860, Tp57577_TGAC_v2_gene28612, Tp57577_TGAC_v2_gene28615, Tp57577_TGAC_v2_gene28618, Tp57577_TGAC_v2_gene28637, Tp57577_TGAC_v2_gene28639, Tp57577_TGAC_v2_gene28658, Tp57577_TGAC_v2_gene28692, Tp57577_TGAC_v2_gene28700, Tp57577_TGAC_v2_gene28701, Tp57577_TGAC_v2_gene28702, Tp57577_TGAC_v2_gene28716, Tp57577_TGAC_v2_gene28721, Tp57577_TGAC_v2_gene28736, Tp57577_TGAC_v2_gene28737, Tp57577_TGAC_v2_gene28741, Tp57577_TGAC_v2_gene28755, Tp57577_TGAC_v2_gene28758,
Tp57577_TGAC_v2_gene2876, Tp57577_TGAC_v2_gene28765, Tp57577_TGAC_v2_gene2877, Tp57577_TGAC_v2_gene28779, Tp57577_TGAC_v2_gene28781, Tp57577_TGAC_v2_gene28783, Tp57577_TGAC_v2_gene28790, Tp57577_TGAC_v2_gene28791, Tp57577_TGAC_v2_gene28816, Tp57577_TGAC_v2_gene28840, Tp57577_TGAC_v2_gene28859, Tp57577_TGAC_v2_gene28862, Tp57577_TGAC_v2_gene28867, Tp57577_TGAC_v2_gene28869, Tp57577_TGAC_v2_gene2887, Tp57577_TGAC_v2_gene28870, Tp57577_TGAC_v2_gene28880, Tp57577_TGAC_v2_gene28889, Tp57577_TGAC_v2_gene28890, Tp57577_TGAC_v2_gene28941, Tp57577_TGAC_v2_gene28953, Tp57577_TGAC_v2_gene28957, Tp57577_TGAC_v2_gene28958, Tp57577_TGAC_v2_gene2896, Tp57577_TGAC_v2_gene28973,
Tp57577_TGAC_v2_gene28975, Tp57577_TGAC_v2_gene28981, Tp57577_TGAC_v2_gene28993, Tp57577_TGAC_v2_gene28994, Tp57577_TGAC_v2_gene28995, Tp57577_TGAC_v2_gene28996, Tp57577_TGAC_v2_gene290, Tp57577_TGAC_v2_gene2900, Tp57577_TGAC_v2_gene29022, Tp57577_TGAC_v2_gene29026, Tp57577_TGAC_v2_gene29028, Tp57577_TGAC_v2_gene29031, Tp57577_TGAC_v2_gene29032, Tp57577_TGAC_v2_gene29044, Tp57577_TGAC_v2_gene29046, Tp57577_TGAC_v2_gene29052, Tp57577_TGAC_v2_gene29054, Tp57577_TGAC_v2_gene2906, Tp57577_TGAC_v2_gene29076, Tp57577_TGAC_v2_gene2908, Tp57577_TGAC_v2_gene2909, Tp57577_TGAC_v2_gene29106, Tp57577_TGAC_v2_gene29110, Tp57577_TGAC_v2_gene29118, Tp57577_TGAC_v2_gene29124,
Tp57577_TGAC_v2_gene29136, Tp57577_TGAC_v2_gene29162, Tp57577_TGAC_v2_gene29170, Tp57577_TGAC_v2_gene29171, Tp57577_TGAC_v2_gene29184, Tp57577_TGAC_v2_gene29185, Tp57577_TGAC_v2_gene29188, Tp57577_TGAC_v2_gene29196, Tp57577_TGAC_v2_gene2920, Tp57577_TGAC_v2_gene29207, Tp57577_TGAC_v2_gene29220, Tp57577_TGAC_v2_gene29232, Tp57577_TGAC_v2_gene29242, Tp57577_TGAC_v2_gene29246, Tp57577_TGAC_v2_gene29250, Tp57577_TGAC_v2_gene29258, Tp57577_TGAC_v2_gene29265, Tp57577_TGAC_v2_gene29268, Tp57577_TGAC_v2_gene29269, Tp57577_TGAC_v2_gene29279, Tp57577_TGAC_v2_gene29282, Tp57577_TGAC_v2_gene29289, Tp57577_TGAC_v2_gene29294, Tp57577_TGAC_v2_gene29297, Tp57577_TGAC_v2_gene29304,
Tp57577_TGAC_v2_gene29305, Tp57577_TGAC_v2_gene29309, Tp57577_TGAC_v2_gene2931, Tp57577_TGAC_v2_gene29312, Tp57577_TGAC_v2_gene29323, Tp57577_TGAC_v2_gene29337, Tp57577_TGAC_v2_gene29338, Tp57577_TGAC_v2_gene29348, Tp57577_TGAC_v2_gene29359, Tp57577_TGAC_v2_gene2937, Tp57577_TGAC_v2_gene29397, Tp57577_TGAC_v2_gene29401, Tp57577_TGAC_v2_gene2941, Tp57577_TGAC_v2_gene29410, Tp57577_TGAC_v2_gene29415, Tp57577_TGAC_v2_gene29427, Tp57577_TGAC_v2_gene29436, Tp57577_TGAC_v2_gene2945, Tp57577_TGAC_v2_gene29473, Tp57577_TGAC_v2_gene29481, Tp57577_TGAC_v2_gene29482, Tp57577_TGAC_v2_gene29483, Tp57577_TGAC_v2_gene29488, Tp57577_TGAC_v2_gene29499, Tp57577_TGAC_v2_gene29500,
Tp57577_TGAC_v2_gene29505, Tp57577_TGAC_v2_gene2952, Tp57577_TGAC_v2_gene2954, Tp57577_TGAC_v2_gene2955, Tp57577_TGAC_v2_gene29566, Tp57577_TGAC_v2_gene29570, Tp57577_TGAC_v2_gene29582, Tp57577_TGAC_v2_gene29591, Tp57577_TGAC_v2_gene29597, Tp57577_TGAC_v2_gene29599, Tp57577_TGAC_v2_gene29601, Tp57577_TGAC_v2_gene29604, Tp57577_TGAC_v2_gene29623, Tp57577_TGAC_v2_gene29640, Tp57577_TGAC_v2_gene2965, Tp57577_TGAC_v2_gene29650, Tp57577_TGAC_v2_gene29658, Tp57577_TGAC_v2_gene2967, Tp57577_TGAC_v2_gene29673, Tp57577_TGAC_v2_gene29677, Tp57577_TGAC_v2_gene29684, Tp57577_TGAC_v2_gene29691, Tp57577_TGAC_v2_gene29696, Tp57577_TGAC_v2_gene29697, Tp57577_TGAC_v2_gene29706,
Tp57577_TGAC_v2_gene29715, Tp57577_TGAC_v2_gene29725, Tp57577_TGAC_v2_gene29730, Tp57577_TGAC_v2_gene2975, Tp57577_TGAC_v2_gene29777, Tp57577_TGAC_v2_gene29779, Tp57577_TGAC_v2_gene29785, Tp57577_TGAC_v2_gene29788, Tp57577_TGAC_v2_gene2981, Tp57577_TGAC_v2_gene29814, Tp57577_TGAC_v2_gene29815, Tp57577_TGAC_v2_gene29817, Tp57577_TGAC_v2_gene29822, Tp57577_TGAC_v2_gene29828, Tp57577_TGAC_v2_gene2984, Tp57577_TGAC_v2_gene29841, Tp57577_TGAC_v2_gene2985, Tp57577_TGAC_v2_gene29854, Tp57577_TGAC_v2_gene29858, Tp57577_TGAC_v2_gene29868, Tp57577_TGAC_v2_gene29871, Tp57577_TGAC_v2_gene29880, Tp57577_TGAC_v2_gene29885, Tp57577_TGAC_v2_gene29886, Tp57577_TGAC_v2_gene29889,
Tp57577_TGAC_v2_gene29926, Tp57577_TGAC_v2_gene29934, Tp57577_TGAC_v2_gene29947, Tp57577_TGAC_v2_gene29951, Tp57577_TGAC_v2_gene29957, Tp57577_TGAC_v2_gene29961, Tp57577_TGAC_v2_gene29991, Tp57577_TGAC_v2_gene29995, Tp57577_TGAC_v2_gene29997, Tp57577_TGAC_v2_gene30009, Tp57577_TGAC_v2_gene3001, Tp57577_TGAC_v2_gene30023, Tp57577_TGAC_v2_gene30028, Tp57577_TGAC_v2_gene30029, Tp57577_TGAC_v2_gene3004, Tp57577_TGAC_v2_gene30075, Tp57577_TGAC_v2_gene30077, Tp57577_TGAC_v2_gene30079, Tp57577_TGAC_v2_gene30087, Tp57577_TGAC_v2_gene30097, Tp57577_TGAC_v2_gene30108, Tp57577_TGAC_v2_gene30115, Tp57577_TGAC_v2_gene30120, Tp57577_TGAC_v2_gene30127, Tp57577_TGAC_v2_gene30142,
Tp57577_TGAC_v2_gene30143, Tp57577_TGAC_v2_gene30147, Tp57577_TGAC_v2_gene30153, Tp57577_TGAC_v2_gene30156, Tp57577_TGAC_v2_gene30159, Tp57577_TGAC_v2_gene30170, Tp57577_TGAC_v2_gene30171, Tp57577_TGAC_v2_gene30180, Tp57577_TGAC_v2_gene30199, Tp57577_TGAC_v2_gene302, Tp57577_TGAC_v2_gene30201, Tp57577_TGAC_v2_gene30217, Tp57577_TGAC_v2_gene30226, Tp57577_TGAC_v2_gene3023, Tp57577_TGAC_v2_gene30241, Tp57577_TGAC_v2_gene30250, Tp57577_TGAC_v2_gene30256, Tp57577_TGAC_v2_gene30266, Tp57577_TGAC_v2_gene30269, Tp57577_TGAC_v2_gene30272, Tp57577_TGAC_v2_gene30294, Tp57577_TGAC_v2_gene30296, Tp57577_TGAC_v2_gene30317, Tp57577_TGAC_v2_gene30318, Tp57577_TGAC_v2_gene30325,
Tp57577_TGAC_v2_gene30333, Tp57577_TGAC_v2_gene30343, Tp57577_TGAC_v2_gene30350, Tp57577_TGAC_v2_gene30356, Tp57577_TGAC_v2_gene30362, Tp57577_TGAC_v2_gene30370, Tp57577_TGAC_v2_gene30376, Tp57577_TGAC_v2_gene30391, Tp57577_TGAC_v2_gene30392, Tp57577_TGAC_v2_gene30398, Tp57577_TGAC_v2_gene30402, Tp57577_TGAC_v2_gene30404, Tp57577_TGAC_v2_gene30408, Tp57577_TGAC_v2_gene30409, Tp57577_TGAC_v2_gene30410, Tp57577_TGAC_v2_gene30416, Tp57577_TGAC_v2_gene30426, Tp57577_TGAC_v2_gene30431, Tp57577_TGAC_v2_gene30446, Tp57577_TGAC_v2_gene30451, Tp57577_TGAC_v2_gene30460, Tp57577_TGAC_v2_gene30476, Tp57577_TGAC_v2_gene30480, Tp57577_TGAC_v2_gene30484, Tp57577_TGAC_v2_gene30495,
Tp57577_TGAC_v2_gene30496, Tp57577_TGAC_v2_gene305, Tp57577_TGAC_v2_gene3050, Tp57577_TGAC_v2_gene30517, Tp57577_TGAC_v2_gene30520, Tp57577_TGAC_v2_gene3053, Tp57577_TGAC_v2_gene30539, Tp57577_TGAC_v2_gene30541, Tp57577_TGAC_v2_gene30544, Tp57577_TGAC_v2_gene30554, Tp57577_TGAC_v2_gene30555, Tp57577_TGAC_v2_gene30561, Tp57577_TGAC_v2_gene30562, Tp57577_TGAC_v2_gene30563, Tp57577_TGAC_v2_gene30568, Tp57577_TGAC_v2_gene30578, Tp57577_TGAC_v2_gene3059, Tp57577_TGAC_v2_gene30606, Tp57577_TGAC_v2_gene30634, Tp57577_TGAC_v2_gene30635, Tp57577_TGAC_v2_gene30636, Tp57577_TGAC_v2_gene30637, Tp57577_TGAC_v2_gene30650, Tp57577_TGAC_v2_gene30678, Tp57577_TGAC_v2_gene30680,
Tp57577_TGAC_v2_gene30683, Tp57577_TGAC_v2_gene30686, Tp57577_TGAC_v2_gene30692, Tp57577_TGAC_v2_gene30709, Tp57577_TGAC_v2_gene30711, Tp57577_TGAC_v2_gene30727, Tp57577_TGAC_v2_gene30731, Tp57577_TGAC_v2_gene30732, Tp57577_TGAC_v2_gene30734, Tp57577_TGAC_v2_gene30742, Tp57577_TGAC_v2_gene30753, Tp57577_TGAC_v2_gene30756, Tp57577_TGAC_v2_gene30760, Tp57577_TGAC_v2_gene30771, Tp57577_TGAC_v2_gene30783, Tp57577_TGAC_v2_gene30787, Tp57577_TGAC_v2_gene30789, Tp57577_TGAC_v2_gene30795, Tp57577_TGAC_v2_gene30798, Tp57577_TGAC_v2_gene30801, Tp57577_TGAC_v2_gene30803, Tp57577_TGAC_v2_gene30804, Tp57577_TGAC_v2_gene30810, Tp57577_TGAC_v2_gene30824, Tp57577_TGAC_v2_gene30831,
Tp57577_TGAC_v2_gene30839, Tp57577_TGAC_v2_gene3084, Tp57577_TGAC_v2_gene30842, Tp57577_TGAC_v2_gene3085, Tp57577_TGAC_v2_gene30850, Tp57577_TGAC_v2_gene30851, Tp57577_TGAC_v2_gene30859, Tp57577_TGAC_v2_gene30861, Tp57577_TGAC_v2_gene30873, Tp57577_TGAC_v2_gene30874, Tp57577_TGAC_v2_gene30876, Tp57577_TGAC_v2_gene3089, Tp57577_TGAC_v2_gene30896, Tp57577_TGAC_v2_gene309, Tp57577_TGAC_v2_gene30901, Tp57577_TGAC_v2_gene30902, Tp57577_TGAC_v2_gene30907, Tp57577_TGAC_v2_gene30908, Tp57577_TGAC_v2_gene30926, Tp57577_TGAC_v2_gene30928, Tp57577_TGAC_v2_gene30929, Tp57577_TGAC_v2_gene30936, Tp57577_TGAC_v2_gene30939, Tp57577_TGAC_v2_gene30942, Tp57577_TGAC_v2_gene30952,
Tp57577_TGAC_v2_gene30955, Tp57577_TGAC_v2_gene30960, Tp57577_TGAC_v2_gene30990, Tp57577_TGAC_v2_gene30999, Tp57577_TGAC_v2_gene3100, Tp57577_TGAC_v2_gene31001, Tp57577_TGAC_v2_gene31003, Tp57577_TGAC_v2_gene31009, Tp57577_TGAC_v2_gene3101, Tp57577_TGAC_v2_gene31013, Tp57577_TGAC_v2_gene31029, Tp57577_TGAC_v2_gene31032, Tp57577_TGAC_v2_gene31037, Tp57577_TGAC_v2_gene31038, Tp57577_TGAC_v2_gene3104, Tp57577_TGAC_v2_gene31041, Tp57577_TGAC_v2_gene31046, Tp57577_TGAC_v2_gene31049, Tp57577_TGAC_v2_gene31050, Tp57577_TGAC_v2_gene3107, Tp57577_TGAC_v2_gene31084, Tp57577_TGAC_v2_gene31085, Tp57577_TGAC_v2_gene31086, Tp57577_TGAC_v2_gene31087, Tp57577_TGAC_v2_gene31096,
Tp57577_TGAC_v2_gene31100, Tp57577_TGAC_v2_gene31102, Tp57577_TGAC_v2_gene31109, Tp57577_TGAC_v2_gene3111, Tp57577_TGAC_v2_gene3112, Tp57577_TGAC_v2_gene31124, Tp57577_TGAC_v2_gene31127, Tp57577_TGAC_v2_gene31133, Tp57577_TGAC_v2_gene31136, Tp57577_TGAC_v2_gene3115, Tp57577_TGAC_v2_gene31150, Tp57577_TGAC_v2_gene31155, Tp57577_TGAC_v2_gene31160, Tp57577_TGAC_v2_gene31169, Tp57577_TGAC_v2_gene31170, Tp57577_TGAC_v2_gene31189, Tp57577_TGAC_v2_gene31201, Tp57577_TGAC_v2_gene31206, Tp57577_TGAC_v2_gene31208, Tp57577_TGAC_v2_gene31209, Tp57577_TGAC_v2_gene31217, Tp57577_TGAC_v2_gene31218, Tp57577_TGAC_v2_gene31220, Tp57577_TGAC_v2_gene31264, Tp57577_TGAC_v2_gene31300
